Organism: Zea mays Il14H
Source: MaizeGDB_E2P2_Il14H E2P2 pathway table (computationally predicted pathway/genome database)

Reactions in order:
1. (S)-(+)-allantoin + H2O => H+ + allantoate (EC 3.5.2.5)
   enzyme: allantoinase, encoded by Zm00028ab140360, Zm00028ab446270
2. H2O + allantoate => (S)-ureidoglycolate + urea (EC 3.5.3.4)
   no enzyme is linked to this step in the database

Genes (2): Zm00028ab140360, Zm00028ab446270

The pathway described above is: allantoin degradation to ureidoglycolate I (urea producing)

Identifier: PWY-5697
Pathway class: Allantoin Degradation
Evidence in the reference record: computational

Summary (from the reference record of this pathway):
Many organisms that degrade (S)-(+)-allantoin do so with the concomitant production of urea. There are two steps in which urea can form during allantoin degradation, and the first of them is the conversion of allantoate to (S)-ureidoglycolate (other organisms can perform this conversion with production of ammonia, see allantoin degradation to ureidoglycolate II (ammonia producing)). The enzyme responsible for this reaction is allantoicase, also known as allantoate amidinohydrolase. The urea that is formed is usually broken down to ammonia, either directly, by the enzyme urease, or in two steps, via the intermediate urea-1-carboxylate (see Urea Degradation).
